Organism: Punica granatum
Source: MapMan bin assignment (PLAZA 5.0)

Genes assigned to this bin (1):
- PGR142G0095

MapMan bin: Protein translocation > mitochondrion > outer mitochondrion membrane TOM translocation system > component Tom20
Identifier: 23.2.1.5
Parent bin: Protein translocation > mitochondrion > outer mitochondrion membrane TOM translocation system
